MapMan bin: Secondary metabolism > terpenoids > carotenoid biosynthesis > xanthophylls > carotenoid hydroxylase activities > carotenoid epsilon-ring hydroxylase (LUT1)
Species: Chenopodium quinoa
Database: MapMan bin assignment (MapMan store resource 546)
Identifier: 9.1.6.2.1.3
Parent bin: Secondary metabolism > terpenoids > carotenoid biosynthesis > xanthophylls > carotenoid hydroxylase activities

Genes assigned to this bin (2):
- aur62026972-ra
- aur62029077-ra
